One subsystem of 280871.6 (emmamglass/ProbioticsAndWomensHealth), a genome-scale metabolic model of Mycolicibacterium llatzerense: 21 reactions and 28 genes.
The model file names no subsystems; reactions are grouped by the subsystem or pathway that their identifiers have in BiGG, VMH, KEGG or MetaCyc, so a group may be only a fragment of its pathway.
Gene identifiers with a prefix, such as mgro:FZ046_17080, appear to be sequence matches in KEGG and can belong to other species.

reaction | equation | compartment | EC | gene rule | PMID
Nad(P)(+) Transhydrogenase (B-Specific) | NAD + NADPH <=> NADH + NADP | cytosol | 1.6.1.1, 1.6.1.2, 1.6.1.3 | mgro:FZ046_17080 or mdx:BTO20_35640 or mgro:FZ046_06130 | -
Maleamate Amidohydrolase | Maleate + NH3 <=> Maleamate + H2O | cytosol | 3.5.1.107 | acry:AC20117_22745 or sro:Sros_6622 | -
NAD diphosphatase | H2O + NAD => AMP + 2 H+ + Nicotinamide ribonucleotide | cytosol | 3.6.1.22, 3.6.1.9 | mpa:MAP_3299c or apel:CA267_016805 or msa:Mycsm_01448 | -
Atp:Nicotinamide-Nucleotide Adenylyltransferase, Nucleus | Nicotinamide ribonucleotide + ATP <=> NAD + PPi | cytosol | 2.7.7.1, 2.7.7.18 | mul:MUL_3692 or myn:MyAD_18720 or tbv:H9L17_07660 | -
Nicotinamide ribonucleotide phosphohydrolase | H2O + Nicotinamide ribonucleotide <=> Phosphate + N-Ribosylnicotinamide | cytosol | 3.1.3.5 | cfi:Celf_1653 or bana:BARAN1_0251 | -
N-ribosylnicotinamide ribohydrolase | N-Ribosylnicotinamide + H2O => Nicotinamide + beta-D-Ribofuranose + H+ | cytosol | 3.2.2.-, 3.2.2.1 | mft:XA26_16460 | -
N-Ribosylnicotinamide:orthophosphate ribosyltransferase | Phosphate + N-Ribosylnicotinamide <=> H+ + Nicotinamide + Ribose 1-phosphate | cytosol | 2.4.2.1 | mauu:NCTC10437_01313 | -
Nicotinamidase | H2O + Nicotinamide <=> NH3 + Niacin | cytosol | 3.5.1.19, 3.5.1.4 | mmc:Mmcs_5114 or mmin:MMIN_37020 | -
Nicotinate D-ribonucleoside:orthophosphate ribosyltransferase | Nicotinate D-ribonucleoside + Phosphate <=> H+ + Niacin + Ribose 1-phosphate | cytosol | 2.4.2.1 | mauu:NCTC10437_01313 | -
Nicotinate Phosphoribosyltransferase | PPi + Nicotinate ribonucleotide <=> PRPP + Niacin | cytosol | 2.4.2.11 | mmc:Mmcs_3854 or aaxa:NCTC10138_01451 | -
Nicotinamide-D-Ribonucleotide:Diphosphate Phospho-Alpha-D-Ribosyltransferase | PRPP + Nicotinamide => PPi + Nicotinamide ribonucleotide | cytosol | 2.4.2.12 | mabl:MMASJCM_0956 | -
Nicotinamide-D-ribonucleotide amidohydrolase | H2O + Nicotinamide ribonucleotide <=> NH3 + Nicotinate ribonucleotide | cytosol | 3.5.1.42 | mphl:MPHLCCUG_02465 | -
Atp:Nicotinamide-Nucleotide Adenylyltransferase, Nucleus | ATP + Nicotinate ribonucleotide => Deamido-NAD + PPi | cytosol | 2.7.7.1, 2.7.7.18 | mul:MUL_3692 or myn:MyAD_18720 or tbv:H9L17_07660 | -
Deamino-NAD+ nucleotidohydrolase | H2O + Deamido-NAD <=> AMP + 2 H+ + Nicotinate ribonucleotide | cytosol | 3.6.1.22, 3.6.1.9 | mpa:MAP_3299c or apel:CA267_016805 or msa:Mycsm_01448 | -
Nicotinate D-ribonucleotide phosphohydrolase | H2O + Nicotinate ribonucleotide => Phosphate + Nicotinate D-ribonucleoside | cytosol | 3.1.3.5 | cfi:Celf_1653 or bana:BARAN1_0251 | -
Nad(+) Synthase (Glutamine-Hydrolysing) | H2O + ATP + L-Glutamine + Deamido-NAD => NAD + PPi + AMP + L-Glutamate + 2 H+ | cytosol | 6.3.5.1 | mgro:FZ046_23405 | -
Rxnbwi-19.X | ATP + NAD <=> NADP + ADP + H+ | cytosol | 2.7.1.23 | afs:AFR_33235 or ams:AMIS_66040 or myv:G155_17070 | -
L-aspartate:NADP+ oxidoreductase (deaminating) | NADP + L-Aspartate <=> Iminoaspartate + NADPH + H+ | cytosol | 1.4.1.21 | ldn:H9L06_04415 | -
L-aspartate:NAD+ oxidoreductase (deaminating) | NAD + L-Aspartate <=> NADH + H+ + Iminoaspartate | cytosol | 1.4.1.21 | ldn:H9L06_04415 | -
Quinolinate Synthase | Glycerone-phosphate + Iminoaspartate => Quinolinate + 2 H2O + Phosphate + H+ | cytosol | 2.5.1.72 | myn:MyAD_13520 | -
L-Aspartate Oxidase | O2 + L-Aspartate => H2O2 + Iminoaspartate | cytosol | 1.4.3.16 | myn:MyAD_13525 | -

Genes: mgro:FZ046_17080, mdx:BTO20_35640, mgro:FZ046_06130, mft:XA26_16460, acry:AC20117_22745, sro:Sros_6622, mul:MUL_3692, myn:MyAD_18720, tbv:H9L17_07660, mpa:MAP_3299c, apel:CA267_016805, msa:Mycsm_01448, mauu:NCTC10437_01313, afs:AFR_33235, ams:AMIS_66040, myv:G155_17070, mgro:FZ046_23405, ldn:H9L06_04415, mmc:Mmcs_5114, mmin:MMIN_37020, myn:MyAD_13525, myn:MyAD_13520, cfi:Celf_1653, bana:BARAN1_0251, mabl:MMASJCM_0956, mmc:Mmcs_3854, aaxa:NCTC10138_01451, mphl:MPHLCCUG_02465

Subsystem: Nicotinate and nicotinamide metabolism